Heme biosynthesis in Oligella urethralis FDAARGOS 329

Genome GCF_002984485.1 (Betaproteobacteria); 11 of 14 orthologous groups present.

- GlnS, Glutamyl-tRNA synthetase (COG0008; EC 6.1.1.17): CEQ07_RS01095 (WP_036558220.1, 473 aa), CEQ07_RS03025 (WP_105885099.1, 583 aa)
- HemA, Glutamyl-tRNA reductase (COG0373; EC 1.2.1.70): CEQ07_RS09895 (WP_026156774.1, 425 aa)
- HemL, Glutamate-1-semialdehyde aminotransferase (COG0001; EC 5.4.3.8): CEQ07_RS00960 (WP_070477289.1, 426 aa)
- HemB, Delta-aminolevulinic acid dehydratase (porphobilinogen synthase) (COG0113; EC 4.2.1.24): CEQ07_RS00245 (WP_070476800.1, 338 aa)
- HemC, Porphobilinogen deaminase (COG0181; EC 2.5.1.61): CEQ07_RS06210 (WP_026156819.1, 316 aa)
- HemD, Uroporphyrinogen-III synthase (COG1587; EC 4.2.1.75): CEQ07_RS06205 (WP_048768457.1, 269 aa)
- HemE, Uroporphyrinogen-III decarboxylase (COG0407; EC 4.1.1.37): CEQ07_RS00555 (WP_105884921.1, 356 aa)
- HemN, Coproporphyrinogen III oxidase, SAM-dependent (COG0635; EC 1.3.98.3): CEQ07_RS05565 (WP_105885344.1, 412 aa), CEQ07_RS10925 (WP_018026659.1, 453 aa)
- HemJ, Protoporphyrinogen oxidase HemJ (COG1981; EC 1.3.99.-): CEQ07_RS07040 (WP_048767930.1, 139 aa)
- HemH, Protoheme ferro-lyase (ferrochelatase) (COG0276; EC 4.99.1.1): CEQ07_RS03685 (WP_105885144.1, 338 aa)
- CysG2, Siroheme synthase (precorrin-2 oxidase/ferrochelatase domain) (COG1648; EC 1.3.1.76): CEQ07_RS10710 (WP_036559662.1, 476 aa)
Not found in this genome: HemF (COG0408), FldA (COG0716), HemY (COG1232)
